One subsystem of EMBL GEMs Prevotella paludivivens DSM 17968 JCM 13650, a genome-scale metabolic model of Prevotella paludivivens DSM 17968 JCM 13650: 4 reactions and 3 genes.
The model file names no subsystems; reactions are grouped by the subsystem or pathway that their identifiers have in BiGG, VMH, KEGG or MetaCyc, so a group may be only a fragment of its pathway.

1. Hydroxyacylglutathione hydrolase, EC 3.1.2.6
   H2O + (R)-S-Lactoylglutathione => Reduced glutathione + H+ + D-Lactate  (cytosol)
   Genes: WP_025883176.1

2. Lacaldehyde reductase (R-propane-1,2-diol forming), EC 1.1.1.77
   H+ + D-Lactaldehyde + Nicotinamide adenine dinucleotide - reduced <=> (R)-Propane-1,2-diol + Nicotinamide adenine dinucleotide  (cytosol)

3. Methylglyoxal synthase, EC 4.2.3.3
   Dihydroxyacetone phosphate => Methylglyoxal + Phosphate  (cytosol)
   Genes: WP_018463891.1 (can also be spontaneous)

4. Aldose reductase (methylglyoxal), EC 1.1.1.-
   H+ + Methylglyoxal + Nicotinamide adenine dinucleotide phosphate - reduced => Acetol + Nicotinamide adenine dinucleotide phosphate  (cytosol)
   Genes: WP_018463626.1

Genes: WP_018463626.1, WP_025883176.1, WP_018463891.1

Subsystem: Methylglyoxal Metabolism